Mtres1
Organism: Mus musculus (translated from human by orthology)
Identifier: Q9CQF4
Protein name: Mitochondrial transcription rescue factor 1

Regulation collected from pathway and interaction resources:
1. Phosphorylation at Ser106 by Mapk14 [PhosphoSite]
2. Phosphorylation at Ser116 by Mapk14 [PhosphoSite]
3. Binding partners, no direction known: Strap [HPRD, SPIKE; PMID 16169070]